L-phenylalanine biosynthesis in Aspergillus tamarii

Class: Amino-acid biosynthesis. Proteins placed by automatic annotation (unreviewed entries).

Sub-pathway: phenylpyruvate from prephenate
Step 1 of 1: prephenate dehydratase (EC 4.2.1.51). Genes: BDV40DRAFT_249461 (A0A5N6UKP6)
  prephenate + H(+) = 3-phenylpyruvate + CO2 + H2O [RHEA:21648]
